# Fatty acid degradation - Thermothelomyces thermophilus
KEGG pathway mtm00071
Organism: Thermothelomyces thermophilus (Eukaryotes > Fungi > Ascomycetes > Sordariomycetes)
Genes are placed on KEGG's reference pathway by orthology. The organism may not use every step.
Class: Metabolism > Lipid metabolism

[beta-Oxidation (module M00087, partly present)]
1) Palmitoyl-CoA => trans-Hexadec-2-enoyl-CoA. Palmitoyl-CoA + FAD <=> trans-Hexadec-2-enoyl-CoA + FADH2 (R01279, EC 1.3.8.7). Catalysed by acyl-CoA dehydrogenase: MYCTH_2301430.
2) trans-Hexadec-2-enoyl-CoA <=> (S)-3-Hydroxyhexadecanoyl-CoA. (S)-3-Hydroxyhexadecanoyl-CoA <=> trans-Hexadec-2-enoyl-CoA + H2O (R04738, EC 4.2.1.17). Catalysed by enoyl-CoA hydratase: MYCTH_2303755.
3) (S)-3-Hydroxyhexadecanoyl-CoA <=> 3-Oxopalmitoyl-CoA. Reaction R04737. No gene is listed for this step.
4) 3-Oxopalmitoyl-CoA <=> Tetradecanoyl-CoA + Acetyl-CoA. Tetradecanoyl-CoA + Acetyl-CoA <=> CoA + 3-Oxopalmitoyl-CoA (R03991, EC 2.3.1.16). Catalysed by acetyl-CoA acyltransferase 1: MYCTH_2307188, MYCTH_111331, MYCTH_108115.
5) Tetradecanoyl-CoA => trans-Tetradec-2-enoyl-CoA. Tetradecanoyl-CoA + FAD <=> trans-Tetradec-2-enoyl-CoA + FADH2 (R03990, EC 1.3.8.7). Catalysed by acyl-CoA dehydrogenase: MYCTH_2301430.
6) trans-Tetradec-2-enoyl-CoA <=> (S)-3-Hydroxytetradecanoyl-CoA. (S)-3-Hydroxytetradecanoyl-CoA <=> trans-Tetradec-2-enoyl-CoA + H2O (R04740, EC 4.2.1.17). Catalysed by enoyl-CoA hydratase: MYCTH_2303755.
7) (S)-3-Hydroxytetradecanoyl-CoA <=> 3-Oxotetradecanoyl-CoA. Reaction R04739. No gene is listed for this step.
8) 3-Oxotetradecanoyl-CoA <=> Lauroyl-CoA + Acetyl-CoA. Lauroyl-CoA + Acetyl-CoA <=> CoA + 3-Oxotetradecanoyl-CoA (R03858, EC 2.3.1.16). Catalysed by acetyl-CoA acyltransferase 1: MYCTH_2307188, MYCTH_111331, MYCTH_108115.
9) Lauroyl-CoA => 2-trans-Dodecenoyl-CoA. Lauroyl-CoA + FAD <=> 2-trans-Dodecenoyl-CoA + FADH2 (R03857, EC 1.3.8.7). Catalysed by acyl-CoA dehydrogenase: MYCTH_2301430.
10) 2-trans-Dodecenoyl-CoA <=> (S)-3-Hydroxydodecanoyl-CoA. (S)-3-Hydroxydodecanoyl-CoA <=> 2-trans-Dodecenoyl-CoA + H2O (R04170, EC 4.2.1.17). Catalysed by enoyl-CoA hydratase: MYCTH_2303755.
11) (S)-3-Hydroxydodecanoyl-CoA <=> 3-Oxododecanoyl-CoA. Reaction R04741. No gene is listed for this step.
12) 3-Oxododecanoyl-CoA <=> Decanoyl-CoA + Acetyl-CoA. Decanoyl-CoA + Acetyl-CoA <=> CoA + 3-Oxododecanoyl-CoA (R04742, EC 2.3.1.16). Catalysed by acetyl-CoA acyltransferase 1: MYCTH_2307188, MYCTH_111331, MYCTH_108115.
13) Decanoyl-CoA => trans-Dec-2-enoyl-CoA. Decanoyl-CoA + FAD <=> trans-Dec-2-enoyl-CoA + FADH2 (R04754, EC 1.3.8.7). Catalysed by acyl-CoA dehydrogenase: MYCTH_2301430.
14) trans-Dec-2-enoyl-CoA <=> (S)-Hydroxydecanoyl-CoA. (S)-Hydroxydecanoyl-CoA <=> trans-Dec-2-enoyl-CoA + H2O (R04744, EC 4.2.1.17). Catalysed by enoyl-CoA hydratase: MYCTH_2303755.
15) (S)-Hydroxydecanoyl-CoA <=> 3-Oxodecanoyl-CoA. Reaction R04743. No gene is listed for this step.
16) 3-Oxodecanoyl-CoA <=> Octanoyl-CoA + Acetyl-CoA. Octanoyl-CoA + Acetyl-CoA <=> CoA + 3-Oxodecanoyl-CoA (R03778, EC 2.3.1.16). Catalysed by acetyl-CoA acyltransferase 1: MYCTH_2307188, MYCTH_111331, MYCTH_108115.
17) Octanoyl-CoA => trans-Oct-2-enoyl-CoA. Octanoyl-CoA + FAD <=> trans-Oct-2-enoyl-CoA + FADH2 (R03777, EC 1.3.8.7). Catalysed by acyl-CoA dehydrogenase: MYCTH_2301430.
18) trans-Oct-2-enoyl-CoA <=> (S)-3-Hydroxyoctanoyl-CoA. (S)-3-Hydroxyoctanoyl-CoA <=> trans-Oct-2-enoyl-CoA + H2O (R04746, EC 4.2.1.17). Catalysed by enoyl-CoA hydratase: MYCTH_2303755.
19) (S)-3-Hydroxyoctanoyl-CoA <=> 3-Oxooctanoyl-CoA. Reaction R04745. No gene is listed for this step.
20) 3-Oxooctanoyl-CoA <=> Hexanoyl-CoA + Acetyl-CoA. Hexanoyl-CoA + Acetyl-CoA <=> CoA + 3-Oxooctanoyl-CoA (R04747, EC 2.3.1.16). Catalysed by acetyl-CoA acyltransferase 1: MYCTH_2307188, MYCTH_111331, MYCTH_108115.
21) Hexanoyl-CoA => trans-Hex-2-enoyl-CoA. Hexanoyl-CoA + FAD <=> trans-Hex-2-enoyl-CoA + FADH2 (R04751, EC 1.3.8.5, 1.3.8.7). Catalysed by acyl-CoA dehydrogenase: MYCTH_2301430; short-chain 2-methylacyl-CoA dehydrogenase: MYCTH_2310435.
22) trans-Hex-2-enoyl-CoA <=> (S)-Hydroxyhexanoyl-CoA. (S)-Hydroxyhexanoyl-CoA <=> trans-Hex-2-enoyl-CoA + H2O (R04749, EC 4.2.1.17). Catalysed by enoyl-CoA hydratase: MYCTH_2303755.
23) (S)-Hydroxyhexanoyl-CoA <=> 3-Oxohexanoyl-CoA. Reaction R04748. No gene is listed for this step.
24) 3-Oxohexanoyl-CoA <=> Butanoyl-CoA + Acetyl-CoA. Acetyl-CoA + Butanoyl-CoA <=> CoA + 3-Oxohexanoyl-CoA (R01177, EC 2.3.1.16, 2.3.1.9). Catalysed by acetyl-CoA C-acetyltransferase: MYCTH_2298614, MYCTH_105847; acetyl-CoA acyltransferase 1: MYCTH_2307188, MYCTH_111331, MYCTH_108115.
25) Butanoyl-CoA => Crotonoyl-CoA. Butanoyl-CoA + FAD <=> FADH2 + Crotonoyl-CoA (R01175, EC 1.3.8.7). Catalysed by acyl-CoA dehydrogenase: MYCTH_2301430; short-chain 2-methylacyl-CoA dehydrogenase: MYCTH_2310435.
26) Crotonoyl-CoA <=> (S)-3-Hydroxybutanoyl-CoA. (S)-3-Hydroxybutanoyl-CoA <=> Crotonoyl-CoA + H2O (R03026, EC 4.2.1.17). Catalysed by enoyl-CoA hydratase: MYCTH_2303755.
27) (S)-3-Hydroxybutanoyl-CoA <=> Acetoacetyl-CoA. Reaction R01975. No gene is listed for this step.
28) Acetoacetyl-CoA <=> Acetyl-CoA. 2 Acetyl-CoA <=> CoA + Acetoacetyl-CoA (R00238, EC 2.3.1.16, 2.3.1.9). Catalysed by acetyl-CoA C-acetyltransferase: MYCTH_2298614, MYCTH_105847; acetyl-CoA acyltransferase 1: MYCTH_2307188, MYCTH_111331, MYCTH_108115.

[Further reactions]
* Hexadecanoic acid <=> Palmitoyl-CoA. ATP + Hexadecanoic acid + CoA <=> AMP + Palmitoyl-CoA + Diphosphate (R01280, EC 6.2.1.3). Catalysed by long-chain-fatty-acid---CoA ligase: MYCTH_2299360, MYCTH_2306357, MYCTH_2141082.
* Glutaryl-CoA => Crotonoyl-CoA. Glutaryl-CoA + FAD <=> FADH2 + Crotonoyl-CoA + CO2 (R02487, EC 1.3.8.6). Catalysed by glutaryl-CoA dehydrogenase: MYCTH_2308801.
* cis,cis-3,6-Dodecadienoyl-CoA <=> trans,cis-Lauro-2,6-dienoyl-CoA (R04756, EC 5.3.3.8). Catalysed by Delta3-Delta2-enoyl-CoA isomerase: MYCTH_2304944.
* Primary alcohol <=> Aldehyde. Primary alcohol + NAD+ <=> Aldehyde + NADH + H+ (R00623, EC 1.1.1.1). Catalysed by S-(hydroxymethyl)glutathione dehydrogenase / alcohol dehydrogenase: MYCTH_2300520.
* Aldehyde <=> Fatty acid. Aldehyde + NAD+ + H2O <=> Fatty acid + NADH + H+ (R00631, EC 1.2.1.3). Catalysed by aldehyde dehydrogenase (NAD+): MYCTH_2140820, MYCTH_2299913, MYCTH_2304244.
* Fatty acid => alpha-Hydroxy fatty acid. [Reduced NADPH---hemoprotein reductase] + Fatty acid + Oxygen <=> alpha-Hydroxy fatty acid + [Oxidized NADPH---hemoprotein reductase] + H2O (R04121, EC 1.14.14.1). Catalysed by cytochrome P450 / NADPH-cytochrome P450 reductase: MYCTH_101224.

[Modules complete in this genome]
* beta-Oxidation, acyl-CoA synthesis (M00086)
